Pathway: C5-Branched dibasic acid metabolism - Effusibacillus dendaii
KEGG pathway eff00660
Organism: Effusibacillus dendaii (Prokaryotes > Bacteria > Bacilli > Effusibacillus)
Genes are placed on KEGG's reference pathway by orthology. The organism may not use every step.
Class: Metabolism > Carbohydrate metabolism

[Isoleucine biosynthesis, pyruvate => 2-oxobutanoate (module M00535, partly present)]
(1) Pyruvate => (R)-2-Methylmalate. Reaction R07399. No gene is listed for this step.
(2) (R)-2-Methylmalate <=> 2-Methylmaleate. (R)-2-Methylmalate <=> 2-Methylmaleate + H2O (R03896, EC 4.2.1.35). Catalysed by 3-isopropylmalate/(R)-2-methylmalate dehydratase large subunit: leuC_1 (skT53_11360), leuC_2 (skT53_17760); 3-isopropylmalate/(R)-2-methylmalate dehydratase small subunit: skT53_11350, leuD (skT53_17770), skT53_19520.
(3) 2-Methylmaleate <=> D-erythro-3-Methylmalate. 2-Methylmaleate + H2O <=> D-erythro-3-Methylmalate (R03898, EC 4.2.1.35). Catalysed by 3-isopropylmalate/(R)-2-methylmalate dehydratase large subunit: leuC_1, leuC_2; 3-isopropylmalate/(R)-2-methylmalate dehydratase small subunit: skT53_11350, leuD, skT53_19520.
(4) D-erythro-3-Methylmalate <=> 2-Oxobutanoate. 2-Oxobutanoate + CO2 + NADH + H+ <=> D-erythro-3-Methylmalate + NAD+ (R00994, EC 1.1.1.85). Catalysed by 3-isopropylmalate dehydrogenase: leuB (skT53_31000).

[Further reactions]
Pyruvate => Parapyruvate. Parapyruvate <=> 2 Pyruvate (R00008, EC 4.1.3.17). Catalysed by 4-hydroxy-4-methyl-2-oxoglutarate aldolase: menG_2 (skT53_06090).
Pyruvate => (S)-2-Acetolactate. (S)-2-Acetolactate + CO2 <=> 2 Pyruvate (R00226, EC 2.2.1.6). Catalysed by acetolactate synthase I/II/III large subunit: skT53_18770, ilvB (skT53_30960), skT53_32140; acetolactate synthase I/III small subunit: ilvH (skT53_30970).
Itaconate <=> Itaconyl-CoA. ATP + Itaconate + CoA <=> ADP + Orthophosphate + Itaconyl-CoA (R02404, EC 6.2.1.5). Catalysed by succinyl-CoA synthetase alpha subunit: sucD (skT53_02330); succinyl-CoA synthetase beta subunit: sucC (skT53_02320).
